Sulfur metabolism - Bacillus siamensis
KEGG pathway bsia00920
Organism: Bacillus siamensis (Prokaryotes > Bacteria > Bacilli > Bacillus)
The steps and any description are KEGG's general ones. This genome's genes are matched to them by orthology.
Class: Metabolism > Energy metabolism

Sulfur is an essential element for life and the metabolism of organic sulfur compounds plays an important role in the global sulfur cycle. Sulfur occurs in various oxidation states ranging from +6 in sulfate to -2 in sulfide (H2S). Sulfate reduction can occur in both an energy consuming assimilatory pathway and an energy producing dissimilatory pathway. The assimilatory pathway, which is found in a wide range of organisms, produces reduced sulfur compounds for the biosynthesis of S-containing amino acids and does not lead to direct excretion of sulfide. In the dissimilatory pathway, which is restricted to obligatory anaerobic bacterial and archaeal lineages, sulfate (or sulfur) is the terminal electron acceptor of the respiratory chain producing large quantities of inorganic sulfide. Both pathways start from the activation of sulfate by reaction with ATP to form adenylyl sulfate (APS). In the assimilatory pathway APS is converted to 3'-phosphoadenylyl sulfate (PAPS) and then reduced to sulfite, and sulfite is further reduced to sulfide by the assimilatory sulfite reductase. In the dissimilatory pathway APS is directly reduced to sulfite, and sulfite is further reduced to sulfide by the dissimilatory sulfite reductase. The capacity for oxidation of sulfur is quite widespread among bacteria and archaea, comprising phototrophs and chemolithoautotrophs. The SOX (sulfur-oxidation) system is a well-known sulfur oxidation pathway and is found in both photosynthetic and non-photosynthetic sulfur-oxidizing bacteria. Green sulfur bacteria and purple sulfur bacteria carry out anoxygenic photosynthesis with reduced sulfur compounds such as sulfide and elemental sulfur, as well as thiosulfate (in some species with the SOX system), as the electron donor for photoautotrophic growth. In some chemolithoautotrophic sulfur oxidizers (such as Thiobacillus denitrificans), it has been suggested that dissimilatory sulfur reduction enzymes operate in the reverse direction, forming a sulfur oxidation pathway from sulfite to APS and then to sulfate.

Assimilatory sulfate reduction, sulfate => H2S (module M00176, complete in this genome)
1) Sulfate <=> Adenylyl sulfate. ATP + Sulfate <=> Diphosphate + Adenylyl sulfate (R00529, EC 2.7.7.4). Catalysed by sulfate adenylyltransferase: sat (CWD84_13520).
2) Adenylyl sulfate => 3'-Phosphoadenylyl sulfate. ATP + Adenylyl sulfate <=> ADP + 3'-Phosphoadenylyl sulfate (R00509, EC 2.7.1.25). Catalysed by adenylylsulfate kinase: cysC (CWD84_13515).
3) 3'-Phosphoadenylyl sulfate => Sulfite. Thioredoxin + 3'-Phosphoadenylyl sulfate <=> Thioredoxin disulfide + Sulfite + Adenosine 3',5'-bisphosphate (R02021, EC 1.8.4.8). Catalysed by phosphoadenosine phosphosulfate reductase: CWD84_13530.
4) Sulfite <=> Hydrogen sulfide. Hydrogen sulfide + 3 NADP+ + 3 H2O <=> Sulfite + 3 NADPH + 3 H+ (R00858, EC 1.8.1.2). Catalysed by sulfite reductase (NADPH) flavoprotein alpha-component: CWD84_03785; sulfite reductase (NADPH) hemoprotein beta-component: CWD84_03790.

Cysteine biosynthesis, serine => cysteine (module M00021, complete in this genome)
1) L-Serine => O-Acetyl-L-serine. L-Serine + Acetyl-CoA <=> O-Acetyl-L-serine + CoA (R00586, EC 2.3.1.30). Catalysed by serine O-acetyltransferase: cysE (CWD84_21360).
2) O-Acetyl-L-serine + Hydrogen sulfide => L-Cysteine. O-Acetyl-L-serine + Hydrogen sulfide <=> L-Cysteine + Acetate (R00897, EC 2.5.1.47). Catalysed by cysteine synthase: cysK (CWD84_05810), cysK (CWD84_21540).

Further reactions
- 3'-Phosphoadenylyl sulfate => Adenylyl sulfate. 3'-Phosphoadenylyl sulfate + H2O <=> Adenylyl sulfate + Orthophosphate (R00508, EC 3.1.3.7). Catalysed by bifunctional oligoribonuclease and PAP phosphatase NrnA: CWD84_06290.
- O-Succinyl-L-homoserine + Hydrogen sulfide => Succinate + L-Homocysteine. O-Succinyl-L-homoserine + Hydrogen sulfide <=> L-Homocysteine + Succinate (R01288, EC 2.5.1.48). Catalysed by cystathionine gamma-synthase: CWD84_15775.
- L-Homocysteine => Hydrogen sulfide. L-Homocysteine + H2O <=> Hydrogen sulfide + Ammonia + 2-Oxobutanoate (R01283, EC 4.4.1.2). Catalysed by cystathionine gamma-lyase / homocysteine desulfhydrase: CWD84_08705.
- L-Homoserine => O-Succinyl-L-homoserine. Succinyl-CoA + L-Homoserine <=> CoA + O-Succinyl-L-homoserine (R01777, EC 2.3.1.46). Catalysed by homoserine O-succinyltransferase/O-acetyltransferase: CWD84_10950.
- Alkanesulfonate => Sulfite. Alkanesulfonate + Reduced FMN + Oxygen <=> Aldehyde + FMN + Sulfite + H2O (R07210, EC 1.14.14.5). Catalysed by alkanesulfonate monooxygenase: ssuD (CWD84_17220).
- Methanesulfonic acid => Sulfite. Methanesulfonic acid + Reduced FMN + Oxygen <=> FMN + Sulfite + H2O + Formaldehyde (R10206, EC 1.14.14.34, 1.14.14.5). Catalysed by alkanesulfonate monooxygenase: ssuD.

Other genes on the map
- CWD84_04405: aliphatic sulfonate ABC transporter substrate-binding protein [K15553]
- CWD84_17230: aliphatic sulfonate ABC transporter substrate-binding protein [K15553]
- ssuC (CWD84_04400): alkanesulfonate transporter permease subunit [K15554]
- CWD84_17225: ABC transporter permease [K15554]
- ssuB (CWD84_04395): aliphatic sulfonate ABC transporter ATP-binding protein [K15555; EC 7.6.2.14]
- CWD84_17235: ABC transporter ATP-binding protein [K15555; EC 7.6.2.14]

Compounds on the reference map, across all species
Acetate; Succinate; 3'-Phosphoadenylyl sulfate; Adenosine 3',5'-bisphosphate; Sulfate; L-Serine; Acetaldehyde; Sulfur; Sulfite; L-Cysteine; L-Homocysteine; Adenylyl sulfate; Taurine; L-Homoserine; Hydrogen sulfide; Thiosulfate; Methanethiol; Dimethyl sulfide; O-Acetyl-L-serine; O-Succinyl-L-homoserine; Trithionate; Tetrathionate; 2-(Methylthio)ethanesulfonate; S,S-Dimethyl-beta-propiothetin; 3-(Methylthio)propanoate; Dimethyl sulfone; Dimethyl sulfoxide; Methanesulfonic acid; Alkanesulfonate; S-Sulfanylglutathione; Polysulfide; 3-(Methylthio)propanoyl-CoA; 3-(Methylthio)acryloyl-CoA; Protein-trisulfide

Modules complete in this genome
- Cysteine biosynthesis, serine => cysteine (M00021)
- Assimilatory sulfate reduction, sulfate => H2S (M00176)

Related pathways
- Glycine, serine and threonine metabolism; Cysteine and methionine metabolism; Methane metabolism; Other carbon fixation pathways
